Carbapenem biosynthesis - Streptomyces yangpuensis
KEGG pathway syan00332
Organism: Streptomyces yangpuensis (Prokaryotes > Bacteria > Actinomycetota > Streptomyces)
Projected from a reference pathway through KEGG orthologs, so not all of it need apply to this organism.
Class: Metabolism > Biosynthesis of other secondary metabolites

Reactions
- L-Glutamate => L-Glutamyl 5-phosphate. ATP + L-Glutamate <=> ADP + L-Glutamyl 5-phosphate (R00239, EC 2.7.2.11). Catalysed by glutamate 5-kinase: proB (NRK68_11640).
- L-Glutamyl 5-phosphate => L-Glutamate 5-semialdehyde. L-Glutamate 5-semialdehyde + Orthophosphate + NADP+ <=> L-Glutamyl 5-phosphate + NADPH + H+ (R03313, EC 1.2.1.41). Catalysed by glutamate-5-semialdehyde dehydrogenase: NRK68_11630.
